L-proline biosynthesis in Kyrpidia tusciae DSM 2912

Class: Amino-acid biosynthesis. Proteins placed by automatic annotation (unreviewed entries).

Sub-pathway: L-glutamate 5-semialdehyde from L-glutamate
Step 1 of 2: glutamate 5-kinase (EC 2.7.2.11). Genes: proB (Btus_0941, D5WW49)
  L-glutamate + ATP = L-glutamyl 5-phosphate + ADP [RHEA:14877]
Step 2 of 2: glutamate-5-semialdehyde dehydrogenase (EC 1.2.1.41). Genes: proA (Btus_0942, D5WW50)
  L-glutamate 5-semialdehyde + phosphate + NADP(+) = L-glutamyl 5-phosphate + NADPH + H(+) [RHEA:19541]

Sub-pathway: L-glutamate 5-semialdehyde from L-ornithine
Step 1 of 1: ornithine aminotransferase (EC 2.6.1.13). Genes: rocD (Btus_1936, D5WQM2)
  a 2-oxocarboxylate + L-ornithine = L-glutamate 5-semialdehyde + an L-alpha-amino acid [RHEA:13877]

Sub-pathway: L-proline from L-glutamate 5-semialdehyde
Step 1 of 1: pyrroline-5-carboxylate reductase (EC 1.5.1.2). Genes: proC (Btus_0619, D5WUJ2)
  L-proline + NAD(+) = (S)-1-pyrroline-5-carboxylate + NADH + 2 H(+) [RHEA:14105]
  L-proline + NADP(+) = (S)-1-pyrroline-5-carboxylate + NADPH + 2 H(+) [RHEA:14109]
